Enterococcus faecium VVEswe-R

Carbohydrate-active enzymes of this genome, by CAZy family (locus or protein name [GenBank protein]).
Taxonomy ID: 1352
Lineage: cellular organisms; Bacteria; Bacillati; Bacillota; Bacilli; Lactobacillales; Enterococcaceae; Enterococcus
Glycoside Hydrolases (GH) in 65 proteins; GlycosylTransferases (GT) in 28 proteins; Polysaccharide Lyases (PL) in 1 proteins; Carbohydrate Esterases (CE) in 3 proteins; Auxiliary Activitys (AA) in 1 proteins; Carbohydrate-Binding Modules (CBM) in 8 proteins

GH1 (11): FKW92_13865 [QDZ51866.1]; FKW92_14925 (LacG) [QDZ52134.1]; FKW92_03010 [QDZ49934.1]; FKW92_10125 (AscB) [QDZ51210.1]; FKW92_00160 (LacG) [QDZ49413.1]; FKW92_01620 (AscB) [QDZ49687.1]; FKW92_01360 [QDZ49638.1]; FKW92_01605 [QDZ49684.1]; FKW92_02950 [QDZ49924.1]; FKW92_11790 [QDZ51516.1]; FKW92_05425 [QDZ50361.1]
GH2 (3): FKW92_15425 [QDZ52215.1]; FKW92_07890 (UidA) [QDZ50810.1]; FKW92_08365 [QDZ50895.1]
GH3 (1): FKW92_07895 [QDZ50811.1]
GH4 (2): FKW92_05260 [QDZ50329.1]; FKW92_10130 [QDZ51211.1]
GH13 (4): FKW92_14355 [QDZ51957.1]; FKW92_02035 (TreC) [QDZ49763.1]; FKW92_07160 [QDZ50680.1]; FKW92_01600 [QDZ49683.1]
GH20 (1): FKW92_15430 [QDZ52216.1]
GH23 (3): FKW92_14065 [QDZ51903.1]; FKW92_05525 (fragment) [QDZ50381.1]; FKW92_09470 [QDZ51097.1]
GH28 (2): FKW92_12830 [QDZ51700.1]; FKW92_12865 [QDZ51706.1]
GH32 (4): FKW92_15035 [QDZ52154.1]; FKW92_15355 [QDZ52202.1]; FKW92_09420 [QDZ51089.1]; FKW92_09375 [QDZ51080.1]
GH36 (2): FKW92_15620 [QDZ52246.1]; FKW92_08370 [QDZ50896.1]
GH38 (2): FKW92_12970 [QDZ51726.1]; FKW92_13920 [QDZ51876.1]
GH43 (1): FKW92_12090 [QDZ51570.1]
GH43+CBM91 (1): FKW92_12845 [QDZ51703.1]
GH51 (2): FKW92_12120 [QDZ51576.1]; FKW92_12095 [QDZ51571.1]
GH53+CBM61 (1): FKW92_00175 [QDZ49416.1]
GH65 (2): FKW92_14320 [QDZ51950.1]; FKW92_01825 [QDZ49724.1]
GH73 (7): FKW92_14740 [QDZ52103.1]; FKW92_13790 [QDZ51852.1]; FKW92_16335 [QDZ52389.1]; FKW92_14100 [QDZ51908.1]; FKW92_01990 [QDZ49755.1]; FKW92_06085 [QDZ50483.1]; FKW92_07975 [QDZ50825.1]
GH73+CBM50 (1): FKW92_06695 [QDZ50593.1]
GH73+CBM50+CBM50+CBM50+CBM50+CBM50+CBM50 (1): FKW92_13155 [QDZ51756.1]
GH78 (1): FKW92_07035 [QDZ50658.1]
GH84 (1): FKW92_15420 [QDZ52214.1]
GH85 (1): FKW92_00970 (fragment) [QDZ49563.1]
GH88 (2): FKW92_10900 [QDZ51353.1]; FKW92_10910 [QDZ51355.1]
GH92 (1): FKW92_12985 [QDZ51729.1]
GH105 (2): FKW92_12870 [QDZ51707.1]; FKW92_01030 [QDZ49575.1]
GH125 (1): FKW92_12975 [QDZ51727.1]
GH127 (1): FKW92_00955 (fragment) [QDZ49560.1]
GH154 (1): FKW92_10905 [QDZ51354.1]
GH170 (2): FKW92_03130 [QDZ49955.1]; FKW92_06615 [QDZ50577.1]
GT1 (3): FKW92_09995 (fragment) [QDZ51184.1]; FKW92_05290 [QDZ50335.1]; FKW92_09990 (fragment) [QDZ51183.1]
GT2 (7): FKW92_01725 [QDZ49706.1]; FKW92_04555 [QDZ50216.1]; FKW92_02610 [QDZ49863.1]; FKW92_01215 [QDZ49612.1]; FKW92_09975 [QDZ51180.1]; FKW92_04630 [QDZ50230.1]; FKW92_04565 [QDZ50218.1]
GT2+GT2 (1): FKW92_04615 [QDZ50227.1]
GT4 (5): FKW92_04910 [QDZ50279.1]; FKW92_09985 [QDZ51182.1]; FKW92_04635 [QDZ50231.1]; FKW92_04915 [QDZ50280.1]; FKW92_09955 [QDZ51176.1]
GT8 (2): FKW92_07600 [QDZ50760.1]; FKW92_07595 [QDZ50759.1]
GT14 (1): FKW92_04640 [QDZ50232.1]
GT28 (1): FKW92_04090 (MurG) [QDZ50129.1]
GT32 (1): FKW92_09960 [QDZ51177.1]
GT51 (3): FKW92_12955 [QDZ51723.1]; FKW92_10190 [QDZ51222.1]; FKW92_06745 [QDZ50603.1]
GT119 (3): FKW92_06300 [QDZ50522.1]; FKW92_07400 [QDZ50725.1]; FKW92_02645 [QDZ49869.1]
GTnc (1): FKW92_04560 [QDZ50217.1]
PL9 (1): FKW92_02530 [QDZ49848.1]
CE8 (1): FKW92_12855 (fragment) [QDZ51705.1]
CE9 (1): FKW92_06015 (NagA) [QDZ50470.1]
CE12 (1): FKW92_12935 [QDZ51719.1]
AA10 (1): FKW92_04825 [QDZ50265.1]
CBM34+GH13 (1): FKW92_07310 [QDZ50709.1]
CBM50 (3): FKW92_02300 [QDZ49808.1]; FKW92_05955 [QDZ50464.1]; FKW92_06435 [QDZ50544.1]